CDP-diacylglycerol biosynthesis in Meleagris gallopavo

Class: Phospholipid metabolism. Proteins placed by automatic annotation (unreviewed entries).

Sub-pathway: CDP-diacylglycerol from sn-glycerol 3-phosphate
Step 1 of 3: glycerol-3-phosphate 1-O-acyltransferase (EC 2.3.1.15). Genes: GPAM (G1NEH4)
  sn-glycerol 3-phosphate + an acyl-CoA = a 1-acyl-sn-glycero-3-phosphate + CoA [RHEA:15325]
  sn-glycerol 3-phosphate + hexadecanoyl-CoA = 1-hexadecanoyl-sn-glycero-3-phosphate + CoA [RHEA:35723]
  sn-glycerol 3-phosphate + (9Z)-octadecenoyl-CoA = 1-(9Z-octadecenoyl)-sn-glycero-3-phosphate + CoA [RHEA:37199]
  dodecanoyl-CoA + sn-glycerol 3-phosphate = 1-dodecanoyl-sn-glycerol 3-phosphate + CoA [RHEA:35727]
  (9Z,12Z)-octadecadienoyl-CoA + sn-glycerol 3-phosphate = 1-(9Z,12Z)-octadecadienoyl-sn-glycero-3-phosphate + CoA [RHEA:37203]
  sn-glycerol 3-phosphate + octadecanoyl-CoA = 1-octadecanoyl-sn-glycero-3-phosphate + CoA [RHEA:37195]
  1-acyl-sn-glycero-3-phospho-(1'-sn-glycerol) + an acyl-CoA = a 1,2-diacyl-sn-glycero-3-phospho-(1'-sn-glycerol) + CoA [RHEA:33203]
Step 3 of 3: phosphatidate cytidylyltransferase (EC 2.7.7.41). Genes: TAMM41 (G1N088)
  a 1,2-diacyl-sn-glycero-3-phosphate + CTP + H(+) = a CDP-1,2-diacyl-sn-glycerol + diphosphate [RHEA:16229]
Step 3 of 3: phosphatidate cytidylyltransferase (EC 2.7.7.41). Genes: CDS1 (G1N859)
  a 1,2-diacyl-sn-glycero-3-phosphate + CTP + H(+) = a CDP-1,2-diacyl-sn-glycerol + diphosphate [RHEA:16229]
  1-hexadecanoyl-2-(5Z,8Z,11Z,14Z-eicosatetraenoyl)-sn-glycero-3-phosphate + CTP + H(+) = 1-hexadecanoyl-2-(5Z,8Z,11Z,14Z-eicosatetraenoyl)-sn-glycero-3-cytidine-5'-diphosphate + diphosphate [RHEA:45652]
  1-octadecanoyl-2-(4Z,7Z,10Z,13Z,16Z,19Z-docosahexaenoyl)-sn-glycero-3-phosphate + CTP + H(+) = 1-octadecanoyl-2-(4Z,7Z,10Z,13Z,16Z,19Z-docosahexaenoyl)-sn-glycero-3-cytidine-5'-diphosphate + diphosphate [RHEA:45668]
  1,2-di-(9Z-octadecenoyl)-sn-glycero-3-phosphate + CTP + H(+) = 1,2-di-(9Z-octadecenoyl)-sn-glycero-3-cytidine-5'-diphosphate + diphosphate [RHEA:45676]
  1-octadecanoyl-2-(5Z,8Z,11Z,14Z-eicosatetraenoyl)-sn-glycero-3-phosphate + CTP + H(+) = 1-octadecanoyl-2-(5Z,8Z,11Z,14Z-eicosatetraenoyl)-sn-glycero-3-cytidine-5'-diphosphate + diphosphate [RHEA:45648]
  1-octadecanoyl-2-(9Z,12Z-octadecadienoyl)-sn-glycero-3-phosphate + CTP + H(+) = 1-octadecanoyl-2-(9Z,12Z-octadecadienoyl)-sn-glycero-3-cytidine-5'-diphosphate + diphosphate [RHEA:45660]
  1-octadecanoyl-2-(9Z-octadecenoyl)-sn-glycero-3-phosphate + CTP + H(+) = 1-octadecanoyl-2-(9Z-octadecenoyl)-sn-glycero-3-cytidine-5'-diphosphate + diphosphate [RHEA:45664]
  1,2-di-(5Z,8Z,11Z,14Z)-eicosatetraenoyl-sn-glycero-3-phosphate + CTP + H(+) = 1,2-di-(5Z,8Z,11Z,14Z-eicosatetraenoyl)-sn-glycero-3-cytidine-5'-diphosphate + diphosphate [RHEA:45656]
  1,2-di-(9Z,12Z-octadecadienoyl)-sn-glycero-3-phosphate + CTP + H(+) = 1,2-di-(9Z,12Z-octadecadienoyl)-sn-glycero-3-cytidine-5'-diphosphate + diphosphate [RHEA:45672]
Step 3 of 3: phosphatidate cytidylyltransferase (EC 2.7.7.41). Genes: CDS2 (G1MPT9)
  a 1,2-diacyl-sn-glycero-3-phosphate + CTP + H(+) = a CDP-1,2-diacyl-sn-glycerol + diphosphate [RHEA:16229]
  1-octadecanoyl-2-(9Z-octadecenoyl)-sn-glycero-3-phosphate + CTP + H(+) = 1-octadecanoyl-2-(9Z-octadecenoyl)-sn-glycero-3-cytidine-5'-diphosphate + diphosphate [RHEA:45664]
  1-octadecanoyl-2-(9Z,12Z-octadecadienoyl)-sn-glycero-3-phosphate + CTP + H(+) = 1-octadecanoyl-2-(9Z,12Z-octadecadienoyl)-sn-glycero-3-cytidine-5'-diphosphate + diphosphate [RHEA:45660]
  1,2-di-(9Z,12Z-octadecadienoyl)-sn-glycero-3-phosphate + CTP + H(+) = 1,2-di-(9Z,12Z-octadecadienoyl)-sn-glycero-3-cytidine-5'-diphosphate + diphosphate [RHEA:45672]
  1,2-di-(5Z,8Z,11Z,14Z)-eicosatetraenoyl-sn-glycero-3-phosphate + CTP + H(+) = 1,2-di-(5Z,8Z,11Z,14Z-eicosatetraenoyl)-sn-glycero-3-cytidine-5'-diphosphate + diphosphate [RHEA:45656]
  1-hexadecanoyl-2-(5Z,8Z,11Z,14Z-eicosatetraenoyl)-sn-glycero-3-phosphate + CTP + H(+) = 1-hexadecanoyl-2-(5Z,8Z,11Z,14Z-eicosatetraenoyl)-sn-glycero-3-cytidine-5'-diphosphate + diphosphate [RHEA:45652]
  1-octadecanoyl-2-(5Z,8Z,11Z,14Z-eicosatetraenoyl)-sn-glycero-3-phosphate + CTP + H(+) = 1-octadecanoyl-2-(5Z,8Z,11Z,14Z-eicosatetraenoyl)-sn-glycero-3-cytidine-5'-diphosphate + diphosphate [RHEA:45648]
  1,2-di-(9Z-octadecenoyl)-sn-glycero-3-phosphate + CTP + H(+) = 1,2-di-(9Z-octadecenoyl)-sn-glycero-3-cytidine-5'-diphosphate + diphosphate [RHEA:45676]
  1-octadecanoyl-2-(4Z,7Z,10Z,13Z,16Z,19Z-docosahexaenoyl)-sn-glycero-3-phosphate + CTP + H(+) = 1-octadecanoyl-2-(4Z,7Z,10Z,13Z,16Z,19Z-docosahexaenoyl)-sn-glycero-3-cytidine-5'-diphosphate + diphosphate [RHEA:45668]
Step 3 of 3: phosphatidate cytidylyltransferase (EC 2.7.7.41). Genes: CDS2 (A0A803Y2B4)
  a 1,2-diacyl-sn-glycero-3-phosphate + CTP + H(+) = a CDP-1,2-diacyl-sn-glycerol + diphosphate [RHEA:16229]
  1,2-di-(9Z,12Z-octadecadienoyl)-sn-glycero-3-phosphate + CTP + H(+) = 1,2-di-(9Z,12Z-octadecadienoyl)-sn-glycero-3-cytidine-5'-diphosphate + diphosphate [RHEA:45672]
  1,2-di-(9Z-octadecenoyl)-sn-glycero-3-phosphate + CTP + H(+) = 1,2-di-(9Z-octadecenoyl)-sn-glycero-3-cytidine-5'-diphosphate + diphosphate [RHEA:45676]
  1-hexadecanoyl-2-(5Z,8Z,11Z,14Z-eicosatetraenoyl)-sn-glycero-3-phosphate + CTP + H(+) = 1-hexadecanoyl-2-(5Z,8Z,11Z,14Z-eicosatetraenoyl)-sn-glycero-3-cytidine-5'-diphosphate + diphosphate [RHEA:45652]
  1-octadecanoyl-2-(9Z,12Z-octadecadienoyl)-sn-glycero-3-phosphate + CTP + H(+) = 1-octadecanoyl-2-(9Z,12Z-octadecadienoyl)-sn-glycero-3-cytidine-5'-diphosphate + diphosphate [RHEA:45660]
  1-octadecanoyl-2-(4Z,7Z,10Z,13Z,16Z,19Z-docosahexaenoyl)-sn-glycero-3-phosphate + CTP + H(+) = 1-octadecanoyl-2-(4Z,7Z,10Z,13Z,16Z,19Z-docosahexaenoyl)-sn-glycero-3-cytidine-5'-diphosphate + diphosphate [RHEA:45668]
  1,2-di-(5Z,8Z,11Z,14Z)-eicosatetraenoyl-sn-glycero-3-phosphate + CTP + H(+) = 1,2-di-(5Z,8Z,11Z,14Z-eicosatetraenoyl)-sn-glycero-3-cytidine-5'-diphosphate + diphosphate [RHEA:45656]
  1-octadecanoyl-2-(9Z-octadecenoyl)-sn-glycero-3-phosphate + CTP + H(+) = 1-octadecanoyl-2-(9Z-octadecenoyl)-sn-glycero-3-cytidine-5'-diphosphate + diphosphate [RHEA:45664]
  1-octadecanoyl-2-(5Z,8Z,11Z,14Z-eicosatetraenoyl)-sn-glycero-3-phosphate + CTP + H(+) = 1-octadecanoyl-2-(5Z,8Z,11Z,14Z-eicosatetraenoyl)-sn-glycero-3-cytidine-5'-diphosphate + diphosphate [RHEA:45648]
Step 3 of 3: phosphatidate cytidylyltransferase (EC 2.7.7.41). Genes: CDS2 (A0A803XVP0)
  a 1,2-diacyl-sn-glycero-3-phosphate + CTP + H(+) = a CDP-1,2-diacyl-sn-glycerol + diphosphate [RHEA:16229]
  1,2-di-(9Z-octadecenoyl)-sn-glycero-3-phosphate + CTP + H(+) = 1,2-di-(9Z-octadecenoyl)-sn-glycero-3-cytidine-5'-diphosphate + diphosphate [RHEA:45676]
  1-hexadecanoyl-2-(5Z,8Z,11Z,14Z-eicosatetraenoyl)-sn-glycero-3-phosphate + CTP + H(+) = 1-hexadecanoyl-2-(5Z,8Z,11Z,14Z-eicosatetraenoyl)-sn-glycero-3-cytidine-5'-diphosphate + diphosphate [RHEA:45652]
  1-octadecanoyl-2-(9Z,12Z-octadecadienoyl)-sn-glycero-3-phosphate + CTP + H(+) = 1-octadecanoyl-2-(9Z,12Z-octadecadienoyl)-sn-glycero-3-cytidine-5'-diphosphate + diphosphate [RHEA:45660]
  1-octadecanoyl-2-(5Z,8Z,11Z,14Z-eicosatetraenoyl)-sn-glycero-3-phosphate + CTP + H(+) = 1-octadecanoyl-2-(5Z,8Z,11Z,14Z-eicosatetraenoyl)-sn-glycero-3-cytidine-5'-diphosphate + diphosphate [RHEA:45648]
  1,2-di-(9Z,12Z-octadecadienoyl)-sn-glycero-3-phosphate + CTP + H(+) = 1,2-di-(9Z,12Z-octadecadienoyl)-sn-glycero-3-cytidine-5'-diphosphate + diphosphate [RHEA:45672]
  1-octadecanoyl-2-(9Z-octadecenoyl)-sn-glycero-3-phosphate + CTP + H(+) = 1-octadecanoyl-2-(9Z-octadecenoyl)-sn-glycero-3-cytidine-5'-diphosphate + diphosphate [RHEA:45664]
  1,2-di-(5Z,8Z,11Z,14Z)-eicosatetraenoyl-sn-glycero-3-phosphate + CTP + H(+) = 1,2-di-(5Z,8Z,11Z,14Z-eicosatetraenoyl)-sn-glycero-3-cytidine-5'-diphosphate + diphosphate [RHEA:45656]
  1-octadecanoyl-2-(4Z,7Z,10Z,13Z,16Z,19Z-docosahexaenoyl)-sn-glycero-3-phosphate + CTP + H(+) = 1-octadecanoyl-2-(4Z,7Z,10Z,13Z,16Z,19Z-docosahexaenoyl)-sn-glycero-3-cytidine-5'-diphosphate + diphosphate [RHEA:45668]

Not placed at a step:
Other members. Genes: ENSMGAG00000021149.1 (A0A803YF10)
